Organism: Fragaria vesca. PlantSEED functional roles with their genes and reactions; genes were assigned by protein similarity to curated Arabidopsis enzymes.

Formate dehydrogenase (EC 1.2.1.2)
  genes: mrna28400.1-v1.0-hybrid
  NAD + Formate <=> NADH + CO2

PlantSEED subsystem: One-carbon metabolism.
Class: Other
MetaCyc pathways covered: formate oxidation to CO2